Homologous recombination - Lactobacillus kefiranofaciens subsp. kefiranofaciens
KEGG pathway lke03440
Organism: Lactobacillus kefiranofaciens subsp. kefiranofaciens (Prokaryotes > Bacteria > Bacilli > Lactobacillus)
Derived from the reference map by orthology, which does not show that the pathway is active here.
Class: Genetic Information Processing > Replication and repair

[Genes]
  recJ (WANG_0453): Single-stranded-DNA-specific exonuclease RecJ [K07462; EC 3.1.-.-]
  WANG_1463: Single-stranded DNA-binding protein [K03111]
  WANG_p1189: Single-stranded DNA-binding protein [K03111]
  recF (WANG_1467): DNA replication and repair protein recF [K03629]
  WANG_0486: DNA repair protein recO [K03584]
  recR (WANG_0076): Recombination protein recR [K06187]
  recA (WANG_0984): Protein RecA [K03553]
  WANG_0240: DNA polymerase I [K02335; EC 2.7.7.7]
  ruvA (WANG_0114): Holliday junction ATP-dependent DNA helicase ruvA [K03550]
  ruvB (WANG_0115): Holliday junction ATP-dependent DNA helicase ruvB [K03551; EC 5.6.2.4]
  WANG_0402: DNA helicase RecG [K03655; EC 5.6.2.4]
  WANG_0821: Exodeoxyribonuclease V alpha chain [K03581; EC 3.1.11.5]
  WANG_0713: possible DNA-directed DNA polymerase [K02337; EC 2.7.7.7]
  WANG_0437: DNA polymerase III polC-type [K03763; EC 2.7.7.7]
  WANG_1101: DNA polymerase III, beta chain [K02338; EC 2.7.7.7]
  WANG_1469: DNA polymerase III, beta chain [K02338; EC 2.7.7.7]
  WANG_p1070: DNA polymerase III, beta chain [K02338; EC 2.7.7.7]
  WANG_0074: DNA polymerase III [K02343; EC 2.7.7.7]
  WANG_0810: possible DNA-directed DNA polymerase III delta subunit [K02340; EC 2.7.7.7]
  WANG_0080: DNA polymerase III, delta subunit [K02341; EC 2.7.7.7]
  WANG_0946: DNA polymerase III alpha chain [K02342; EC 2.7.7.7]
  WANG_1222: DNA polymerase [K02342; EC 2.7.7.7]
  WANG_0390: Primosomal replication factor [K04066; EC 5.6.2.4]
